L-valine biosynthesis in Methylocella tundrae

Class: Amino-acid biosynthesis. Proteins placed by automatic annotation (unreviewed entries).

Sub-pathway: L-valine from pyruvate
Step 1 of 4: acetolactate synthase (EC 2.2.1.6). Genes: ilvH (MPC4_220026, A0A4U8Z4E0), ilvI (MPC4_220025, A0A8B6M671)
  2 pyruvate + H(+) = (2S)-2-acetolactate + CO2 [RHEA:25249]
Step 2 of 4: ketol-acid reductoisomerase (NADP(+)) (EC 1.1.1.86); ketol-acid reductoisomerase [NAD(P)(+)] (EC 1.1.1.383). Genes: ilvC (MPC4_220027, A0A8B6M5L7)
  (2R)-2,3-dihydroxy-3-methylbutanoate + NADP(+) = (2S)-2-acetolactate + NADPH + H(+) [RHEA:22068]
  (2R,3R)-2,3-dihydroxy-3-methylpentanoate + NADP(+) = (S)-2-ethyl-2-hydroxy-3-oxobutanoate + NADPH + H(+) [RHEA:13493]
Step 3 of 4: dihydroxy-acid dehydratase (EC 4.2.1.9). Genes: ilvD (MPC4_10274, A0A8B6M0R8)
  (2R)-2,3-dihydroxy-3-methylbutanoate = 3-methyl-2-oxobutanoate + H2O [RHEA:24809]
  (2R,3R)-2,3-dihydroxy-3-methylpentanoate = (S)-3-methyl-2-oxopentanoate + H2O [RHEA:27694]
Step 4 of 4: branched-chain-amino-acid transaminase (EC 2.6.1.42). Genes: ilvE (MPC4_90094, A0A8B6MDA3)
  L-valine + 2-oxoglutarate = 3-methyl-2-oxobutanoate + L-glutamate [RHEA:24813]
  L-leucine + 2-oxoglutarate = 4-methyl-2-oxopentanoate + L-glutamate [RHEA:18321]
  L-isoleucine + 2-oxoglutarate = (S)-3-methyl-2-oxopentanoate + L-glutamate [RHEA:24801]
